Pathway: Cysteine and methionine metabolism - Eurytemora carolleeae
KEGG pathway eaf00270
Organism: Eurytemora carolleeae (Eukaryotes > Animals > other Arthropods > Crustaceans)
Derived from the reference map by orthology, which does not show that the pathway is active here.
Class: Metabolism > Amino acid metabolism

Cysteine and methionine are sulfur-containing amino acids. Cysteine is synthesized from serine through different pathways in different organism groups. In bacteria and plants, cysteine is converted from serine (via acetylserine) by transfer of hydrogen sulfide. In animals, methionine-derived homocysteine is used as sulfur source and its condensation product with serine (cystathionine) is converted to cysteine. Cysteine is metabolized to pyruvate in multiple routes. Methionine is an essential amino acid, which animals cannot synthesize. In bacteria and plants, methionine is synthesized from aspartate. S-Adenosylmethionine (SAM), synthesized from methionine and ATP, is a methyl group donor in many important transfer reactions including DNA methylation for regulation of gene expression. SAM may also be used to regenerate methionine in the methionine salvage pathway.

Methionine degradation (module M00035, complete in this genome):
Step 1: L-Methionine => S-Adenosyl-L-methionine. Orthophosphate + Diphosphate + S-Adenosyl-L-methionine <=> ATP + L-Methionine + H2O (R00177, EC 2.5.1.6). Catalysed by S-adenosylmethionine synthetase: Sam-S (111696857), 111698373, 111701200.
Step 2: S-Adenosyl-L-methionine => S-Adenosyl-L-homocysteine. S-Adenosyl-L-methionine + DNA cytosine <=> S-Adenosyl-L-homocysteine + 5-Methylcytosine in DNA (R04858, EC 2.1.1.37). Catalysed by DNA (cytosine-5)-methyltransferase 1: 111703921, 111716119.
Step 3: S-Adenosyl-L-homocysteine => L-Homocysteine. S-Adenosyl-L-homocysteine + H2O <=> Adenosine + L-Homocysteine (R00192, EC 3.13.2.1). Catalysed by adenosylhomocysteinase: AhcyL1 (111695247), Ahcy (111707830).
Step 4: L-Serine + L-Homocysteine => L-Cystathionine. L-Serine + L-Homocysteine <=> L-Cystathionine + H2O (R01290, EC 4.2.1.22). Catalysed by cystathionine beta-synthase: 111706267.

Further reactions:
- S-Adenosyl-L-methionine => S-Adenosylmethioninamine. S-Adenosyl-L-methionine + H+ <=> S-Adenosylmethioninamine + CO2 (R00178, EC 4.1.1.50). Catalysed by S-adenosylmethionine decarboxylase: SamDC (111712512).
- 5'-Methylthioadenosine => S-Methyl-5-thio-D-ribose 1-phosphate. 5'-Methylthioadenosine + Orthophosphate <=> Adenine + S-Methyl-5-thio-D-ribose 1-phosphate (R01402, EC 2.4.2.28). Catalysed by 5'-methylthioadenosine phosphorylase: 111698875.
- S-Methyl-5-thio-D-ribulose 1-phosphate => 2,3-Diketo-5-methylthiopentyl-1-phosphate. S-Methyl-5-thio-D-ribulose 1-phosphate <=> 2,3-Diketo-5-methylthiopentyl-1-phosphate + H2O (R07392, EC 4.2.1.109). Catalysed by methylthioribulose-1-phosphate dehydratase: 111705637.
- 4-Methylthio-2-oxobutanoic acid => L-Methionine. 4-Methylthio-2-oxobutanoic acid + L-Glutamate <=> L-Methionine + 2-Oxoglutarate (R07396, EC 2.6.1.5). Catalysed by tyrosine aminotransferase: 111715758.
- L-Cystathionine => L-Homocysteine. L-Cystathionine + H2O <=> L-Homocysteine + Ammonia + Pyruvate (R01286, EC 4.4.1.13). Catalysed by kynurenine---oxoglutarate transaminase / cysteine-S-conjugate beta-lyase / glutamine---phenylpyruvate transaminase: Kyat (111702308).
- L-Homocysteine => L-Methionine. 5-Methyltetrahydrofolate + L-Homocysteine <=> Tetrahydrofolate + L-Methionine (R00946, EC 2.1.1.13). Catalysed by 5-methyltetrahydrofolate--homocysteine methyltransferase: 111700666.
- L-Cystathionine <=> L-Cysteine. L-Cystathionine + H2O <=> L-Cysteine + Ammonia + 2-Oxobutanoate (R01001, EC 4.4.1.1). Catalysed by cystathionine gamma-lyase: Cth (111698881).
- 4-Methylthio-2-oxobutanoic acid => L-Methionine. L-Methionine + H2O + Oxygen <=> 4-Methylthio-2-oxobutanoic acid + Ammonia + Hydrogen peroxide (R00648, EC 1.4.3.2). Catalysed by L-amino-acid oxidase: 111712914.
- S-Adenosyl-L-methionine => S-Adenosyl-L-homocysteine. S-Adenosyl-L-methionine + Glycine <=> S-Adenosyl-L-homocysteine + Sarcosine (R00367, EC 2.1.1.20). Catalysed by glycine N-methyltransferase: 111710249.
- S-Adenosylmethioninamine => 5'-Methylthioadenosine. S-Adenosylmethioninamine + Spermidine <=> 5'-Methylthioadenosine + Spermine (R02869, EC 2.5.1.22). Catalysed by spermine synthase: Sms (111706948).
- L-Homocysteine => L-Methionine. Betaine + L-Homocysteine <=> N,N-Dimethylglycine + L-Methionine (R02821, EC 2.1.1.5). Catalysed by betaine-homocysteine S-methyltransferase: 111700817, 111700974, 111708867.
- L-Homocysteine => L-Methionine. S-Methyl-L-methionine + L-Homocysteine <=> 2 L-Methionine (R11063, EC 2.1.1.10). Catalysed by homocysteine S-methyltransferase: 111706239.
- 2-Oxobutanoate <=> (S)-2-Aminobutanoate. (S)-2-Aminobutanoate + 2-Oxoglutarate <=> 2-Oxobutanoate + L-Glutamate (R10991, EC 2.6.1.42). Catalysed by branched-chain amino acid aminotransferase: Bcat (111707145).
- (S)-2-Aminobutanoate => gamma-L-Glutamyl-L-2-aminobutyrate. ATP + L-Glutamate + (S)-2-Aminobutanoate <=> ADP + Orthophosphate + gamma-L-Glutamyl-L-2-aminobutyrate (R10993, EC 6.3.2.2). Catalysed by glutamate---cysteine ligase catalytic subunit: Gclc (111706346); glutamate---cysteine ligase regulatory subunit: Gclm (111694701).
- gamma-L-Glutamyl-L-2-aminobutyrate => Ophthalmate. ATP + gamma-L-Glutamyl-L-2-aminobutyrate + Glycine <=> ADP + Orthophosphate + Ophthalmate (R10994, EC 6.3.2.3). Catalysed by glutathione synthase: 111704989.
- 2-Oxobutanoate <=> (S)-2-Aminobutanoate. L-Alanine + 2-Oxobutanoate <=> Pyruvate + (S)-2-Aminobutanoate (R10992, EC 2.6.1.44). Catalysed by alanine-glyoxylate transaminase / (R)-3-amino-2-methylpropionate-pyruvate transaminase: 111702699.
- L-Cysteine <=> Pyruvate. L-Cysteine + H2O <=> Hydrogen sulfide + Pyruvate + Ammonia (R00782, EC 4.4.1.1, 4.4.1.13). Catalysed by kynurenine---oxoglutarate transaminase / cysteine-S-conjugate beta-lyase / glutamine---phenylpyruvate transaminase: Kyat; cystathionine gamma-lyase: Cth.
- L-Cysteine => 3-Sulfino-L-alanine. L-Cysteine + Oxygen <=> 3-Sulfino-L-alanine (R00893, EC 1.13.11.20). Catalysed by cysteine dioxygenase: 111709395.
- 3-Sulfino-L-alanine => 3-Sulfinylpyruvate. 3-Sulfino-L-alanine + 2-Oxoglutarate <=> 3-Sulfinylpyruvate + L-Glutamate (R02619, EC 2.6.1.1). Catalysed by aspartate aminotransferase, cytoplasmic: 111701246; aspartate aminotransferase, mitochondrial: Got2 (111718394).
- L-Cysteine <=> Mercaptopyruvate. L-Cysteine + 2-Oxoglutarate <=> Mercaptopyruvate + Glutamate (R00896, EC 2.6.1.1). Catalysed by aspartate aminotransferase, cytoplasmic: 111701246; aspartate aminotransferase, mitochondrial: Got2.
- L-Cysteate <=> 3-Sulfopyruvate. L-Cysteate + 2-Oxoglutarate <=> 3-Sulfopyruvate + L-Glutamate (R02433, EC 2.6.1.1). Catalysed by aspartate aminotransferase, cytoplasmic: 111701246; aspartate aminotransferase, mitochondrial: Got2.
- L-Cystine => Thiocysteine. L-Cystine + H2O <=> Pyruvate + Ammonia + Thiocysteine (R02408, EC 4.4.1.1, 4.4.1.13). Catalysed by kynurenine---oxoglutarate transaminase / cysteine-S-conjugate beta-lyase / glutamine---phenylpyruvate transaminase: Kyat; cystathionine gamma-lyase: Cth.
- L-Serine => Dehydroalanine. L-Serine <=> Dehydroalanine + H2O (R00590, EC 4.3.1.17). Catalysed by L-serine/L-threonine ammonia-lyase: 111695987.
- (2R)-3-Sulfolactate <=> 3-Sulfopyruvate. (2R)-3-Sulfolactate + NAD+ <=> 3-Sulfopyruvate + NADH + H+ (R07136, EC 1.1.1.37). Catalysed by malate dehydrogenase: 111715965; malate dehydrogenase: Mdh2 (111696441).

Modules complete in this genome:
- Methionine degradation (M00035)
- Cysteine biosynthesis, homocysteine + serine => cysteine (M00338)
